A KEGG organism pathway
Organism: Bombus vancouverensis nearcticus (Eukaryotes > Animals > Insects > Hymenoptera)
Genes are placed on KEGG's reference pathway by orthology. The organism may not use every step.

[Reaction sequence 1]
Step 1: 1-Phosphatidyl-D-myo-inositol => 1-Phosphatidyl-1D-myo-inositol 4-phosphate. ATP + 1-Phosphatidyl-D-myo-inositol <=> ADP + 1-Phosphatidyl-1D-myo-inositol 4-phosphate (R03361, EC 2.7.1.67). Catalysed by phosphatidylinositol 4-kinase A: Pi4KIIIalpha (117160128); phosphatidylinositol 4-kinase type 2: Pi4KIIalpha (117166455); phosphatidylinositol 4-kinase B: fwd (117156950).
Step 2: 1-Phosphatidyl-1D-myo-inositol 4-phosphate => 1-Phosphatidyl-D-myo-inositol 4,5-bisphosphate. ATP + 1-Phosphatidyl-1D-myo-inositol 4-phosphate <=> ADP + 1-Phosphatidyl-D-myo-inositol 4,5-bisphosphate (R03469, EC 2.7.1.68). Catalysed by 1-phosphatidylinositol-4-phosphate 5-kinase: PIP5K59B (117164647).
Step 3: 1-Phosphatidyl-D-myo-inositol 4,5-bisphosphate => D-myo-Inositol 1,4,5-trisphosphate. 1-Phosphatidyl-D-myo-inositol 4,5-bisphosphate + H2O <=> D-myo-Inositol 1,4,5-trisphosphate + 1,2-Diacyl-sn-glycerol (R03435, EC 3.1.4.11). Catalysed by phosphatidylinositol phospholipase C, gamma-1: sl (117164972); phosphatidylinositol phospholipase C, beta: 117157952, 117163764, Plc21C (117164826); phosphatidylinositol phospholipase C, epsilon: 117159646.
Step 4: D-myo-Inositol 1,4,5-trisphosphate => 1D-myo-Inositol 1,3,4,5-tetrakisphosphate. ATP + D-myo-Inositol 1,4,5-trisphosphate <=> ADP + 1D-myo-Inositol 1,3,4,5-tetrakisphosphate (R03433, EC 2.7.1.127). Catalysed by 1D-myo-inositol-triphosphate 3-kinase: IP3K1 (117153921), IP3K2 (117156668).

[Reaction sequence 2]
Step 1: 1D-myo-Inositol 1,3,4,5-tetrakisphosphate => 1D-myo-Inositol 1,3,4-trisphosphate. 1D-myo-Inositol 1,3,4,5-tetrakisphosphate + H2O <=> 1D-myo-Inositol 1,3,4-trisphosphate + Orthophosphate (R03430, EC 3.1.3.56). Catalysed by inositol polyphosphate 5-phosphatase INPP5A: 5PtaseI (117166206); inositol polyphosphate 5-phosphatase INPP5J/K: 117154018.
Step 2: 1D-myo-Inositol 1,3,4-trisphosphate => D-myo-Inositol 3,4-bisphosphate. 1D-myo-Inositol 1,3,4-trisphosphate + H2O <=> D-myo-Inositol 3,4-bisphosphate + Orthophosphate (R03427, EC 3.1.3.57). Catalysed by inositol polyphosphate 1-phosphatase: Ipp (117166507).
Step 3: D-myo-Inositol 3,4-bisphosphate => 1D-myo-Inositol 3-phosphate. D-myo-Inositol 3,4-bisphosphate + H2O <=> 1D-myo-Inositol 3-phosphate + Orthophosphate (R04372, EC 3.1.3.66). Catalysed by inositol polyphosphate-4-phosphatase: 117153320.
Step 4: 1D-myo-Inositol 3-phosphate => myo-Inositol. 1D-myo-Inositol 3-phosphate + H2O <=> myo-Inositol + Orthophosphate (R01187, EC 3.1.3.25). Catalysed by myo-inositol-1(or 4)-monophosphatase: 117159380, 117162239, 117163371, 117163372.

[Reaction sequence 3]
Step 1: 1D-myo-Inositol 1,3,4-trisphosphate => 1D-myo-Inositol 1,3,4,6-tetrakisphosphate. ATP + 1D-myo-Inositol 1,3,4-trisphosphate <=> ADP + 1D-myo-Inositol 1,3,4,6-tetrakisphosphate (R03429, EC 2.7.1.159). Catalysed by inositol-1,3,4-trisphosphate 5/6-kinase / inositol-tetrakisphosphate 1-kinase: 117158611.
Step 2: 1D-myo-Inositol 1,3,4,6-tetrakisphosphate => 1D-myo-Inositol 1,3,4,5,6-pentakisphosphate. ATP + 1D-myo-Inositol 1,3,4,6-tetrakisphosphate <=> ADP + 1D-myo-Inositol 1,3,4,5,6-pentakisphosphate (R03478, EC 2.7.1.140). Catalysed by inositol-polyphosphate multikinase: Ipk2 (117165843).
Step 3: 1D-myo-Inositol 1,3,4,5,6-pentakisphosphate => Phytic acid. Phytic acid + ADP <=> 1D-myo-Inositol 1,3,4,5,6-pentakisphosphate + ATP (R05202, EC 2.7.1.158). Catalysed by inositol-pentakisphosphate 2-kinase: Ipk1 (117161282).

[Further reactions]
- 1-Phosphatidyl-D-myo-inositol => Inositol 1-phosphate. 1-Phosphatidyl-D-myo-inositol + H2O <=> Inositol 1-phosphate + 1,2-Diacyl-sn-glycerol (R03332, EC 3.1.4.11). Catalysed by phosphatidylinositol phospholipase C, gamma-1: sl; phosphatidylinositol phospholipase C, beta: 117157952, 117163764, Plc21C; phosphatidylinositol phospholipase C, epsilon: 117159646.
- Inositol 1-phosphate => myo-Inositol. Inositol 1-phosphate + H2O <=> myo-Inositol + Orthophosphate (R01185, EC 3.1.3.25). Catalysed by myo-inositol-1(or 4)-monophosphatase: 117159380, 117162239, 117163371, 117163372.
- myo-Inositol <=> 2,4,6/3,5-Pentahydroxycyclohexanone. myo-Inositol + NAD+ <=> 2,4,6/3,5-Pentahydroxycyclohexanone + NADH + H+ (R01183, EC 1.1.1.18). Catalysed by myo-inositol 2-dehydrogenase / D-chiro-inositol 1-dehydrogenase: 117154438.
- 3-Oxopropanoate => Acetyl-CoA. 3-Oxopropanoate + CoA + NAD+ <=> Acetyl-CoA + CO2 + NADH + H+ (R00705, EC 1.2.1.18, 1.2.1.27). Catalysed by malonate-semialdehyde dehydrogenase (acetylating) / methylmalonate-semialdehyde dehydrogenase: 117154683.
- 3-Oxopropanoate => Acetyl-CoA. 3-Oxopropanoate + CoA + NADP+ <=> Acetyl-CoA + CO2 + NADPH + H+ (R00706, EC 1.2.1.18). Catalysed by malonate-semialdehyde dehydrogenase (acetylating) / methylmalonate-semialdehyde dehydrogenase: 117154683.
- Glycerone phosphate => D-Glyceraldehyde 3-phosphate. D-Glyceraldehyde 3-phosphate <=> Glycerone phosphate (R01015, EC 5.3.1.1). Catalysed by triosephosphate isomerase (TIM): Tpi (117163618).
- myo-Inositol => D-Glucuronate. myo-Inositol + Oxygen <=> D-Glucuronate + H2O (R01184, EC 1.13.99.1). Catalysed by inositol oxygenase: Miox (117158130).
- myo-Inositol => 1-Phosphatidyl-D-myo-inositol. CDP-diacylglycerol + myo-Inositol <=> CMP + 1-Phosphatidyl-D-myo-inositol (R01802, EC 2.7.8.11). Catalysed by CDP-diacylglycerol--inositol 3-phosphatidyltransferase: Pis (117161582).
- 1-Phosphatidyl-D-myo-inositol => 1-Phosphatidyl-1D-myo-inositol 3-phosphate. ATP + 1-Phosphatidyl-D-myo-inositol <=> ADP + 1-Phosphatidyl-1D-myo-inositol 3-phosphate (R03362, EC 2.7.1.137, 2.7.1.154). Catalysed by phosphatidylinositol 3-kinase: Pi3K59F (117166625); phosphatidylinositol-4-phosphate 3-kinase: Pi3K68D (117156761).
- 1-Phosphatidyl-1D-myo-inositol 3-phosphate => 1-Phosphatidyl-D-myo-inositol. 1-Phosphatidyl-1D-myo-inositol 3-phosphate + H2O <=> 1-Phosphatidyl-D-myo-inositol + Orthophosphate (R03363, EC 3.1.3.67). Catalysed by phosphatidylinositol-3,4,5-trisphosphate 3-phosphatase and dual-specificity protein phosphatase PTEN: Pten (117164124).
- Phosphatidylinositol-3,4,5-trisphosphate => 1-Phosphatidyl-D-myo-inositol 4,5-bisphosphate. Phosphatidylinositol-3,4,5-trisphosphate + H2O <=> 1-Phosphatidyl-D-myo-inositol 4,5-bisphosphate + Orthophosphate (R04513, EC 3.1.3.67). Catalysed by phosphatidylinositol-3,4,5-trisphosphate 3-phosphatase and dual-specificity protein phosphatase PTEN: Pten.
- 1-Phosphatidyl-D-myo-inositol 4,5-bisphosphate => 1-Phosphatidyl-1D-myo-inositol 4-phosphate. 1-Phosphatidyl-D-myo-inositol 4,5-bisphosphate + H2O <=> 1-Phosphatidyl-1D-myo-inositol 4-phosphate + Orthophosphate (R04404, EC 3.1.3.36). Catalysed by inositol polyphosphate 5-phosphatase INPP5B/F: Ocrl (117157867); inositol polyphosphate 5-phosphatase INPP5E: INPP5E (117166534); synaptojanin: Synj (117154335).
- 1-Phosphatidyl-1D-myo-inositol 4-phosphate => 1-Phosphatidyl-1D-myo-inositol 3,4-bisphosphate. ATP + 1-Phosphatidyl-1D-myo-inositol 4-phosphate <=> ADP + 1-Phosphatidyl-1D-myo-inositol 3,4-bisphosphate (R05795, EC 2.7.1.154). Catalysed by phosphatidylinositol-4-phosphate 3-kinase: Pi3K68D.
- 1-Phosphatidyl-1D-myo-inositol 3,4-bisphosphate => 1-Phosphatidyl-1D-myo-inositol 3-phosphate. 1-Phosphatidyl-1D-myo-inositol 3,4-bisphosphate + H2O <=> 1-Phosphatidyl-1D-myo-inositol 3-phosphate + Orthophosphate (R07299, EC 3.1.3.66). Catalysed by inositol polyphosphate-4-phosphatase: 117153320.
- 1-Phosphatidyl-1D-myo-inositol 3-phosphate => 1-Phosphatidyl-1D-myo-inositol 3,5-bisphosphate. ATP + 1-Phosphatidyl-1D-myo-inositol 3-phosphate <=> ADP + 1-Phosphatidyl-1D-myo-inositol 3,5-bisphosphate (R05802, EC 2.7.1.150). Catalysed by 1-phosphatidylinositol-3-phosphate 5-kinase: fab1 (117159664).
- 1-Phosphatidyl-1D-myo-inositol 3,5-bisphosphate => 1-Phosphatidyl-1D-myo-inositol 5-phosphate. 1-Phosphatidyl-1D-myo-inositol 3,5-bisphosphate + H2O <=> 1-Phosphatidyl-1D-myo-inositol 5-phosphate + Orthophosphate (R10928, EC 3.1.3.95). Catalysed by myotubularin-related protein 1/2: mtm (117153957); myotubularin-related protein 3/4: 117163097; myotubularin-related protein 6/7/8: Mtmr6 (117161206); myotubularin-related protein 14: EDTP (117160776).
- 1-Phosphatidyl-1D-myo-inositol 5-phosphate => 1-Phosphatidyl-D-myo-inositol 4,5-bisphosphate. ATP + 1-Phosphatidyl-1D-myo-inositol 5-phosphate <=> ADP + 1-Phosphatidyl-D-myo-inositol 4,5-bisphosphate (R05803, EC 2.7.1.149). Catalysed by 1-phosphatidylinositol-5-phosphate 4-kinase: PIP4K (117155529).
- 1-Phosphatidyl-D-myo-inositol 4,5-bisphosphate => Phosphatidylinositol-3,4,5-trisphosphate. ATP + 1-Phosphatidyl-D-myo-inositol 4,5-bisphosphate <=> ADP + Phosphatidylinositol-3,4,5-trisphosphate (R04545, EC 2.7.1.153). Catalysed by phosphatidylinositol-4,5-bisphosphate 3-kinase catalytic subunit alpha/beta/delta: Pi3K92E (117166710).
- Phosphatidylinositol-3,4,5-trisphosphate => 1-Phosphatidyl-1D-myo-inositol 3,4-bisphosphate. Phosphatidylinositol-3,4,5-trisphosphate + H2O <=> 1-Phosphatidyl-1D-myo-inositol 3,4-bisphosphate + Orthophosphate (R09827, EC 3.1.3.36). Catalysed by inositol polyphosphate 5-phosphatase INPP5B/F: Ocrl; inositol polyphosphate 5-phosphatase INPP5E: INPP5E; synaptojanin: Synj.
- 1-Phosphatidyl-1D-myo-inositol 3,5-bisphosphate => 1-Phosphatidyl-1D-myo-inositol 3-phosphate. 1-Phosphatidyl-1D-myo-inositol 3,5-bisphosphate + H2O <=> 1-Phosphatidyl-1D-myo-inositol 3-phosphate + Orthophosphate (R12124, EC 3.1.3.-). Catalysed by phosphatidylinositol 3,5-bisphosphate 5-phosphatase: FIG4 (117164724).
- 1-Phosphatidyl-1D-myo-inositol 4-phosphate => 1-Phosphatidyl-D-myo-inositol. 1-Phosphatidyl-1D-myo-inositol 4-phosphate + H2O <=> 1-Phosphatidyl-D-myo-inositol + Orthophosphate (R11680, EC 3.1.3.-). Catalysed by phosphatidylinositol 4-phosphatase: Sac1 (117155927); phosphatidylinositol 4-phosphatase: sp3 (117164538).
- D-myo-Inositol 1,4,5-trisphosphate => 1D-myo-Inositol 1,4-bisphosphate. D-myo-Inositol 1,4,5-trisphosphate + H2O <=> 1D-myo-Inositol 1,4-bisphosphate + Orthophosphate (R03394, EC 3.1.3.56). Catalysed by inositol polyphosphate 5-phosphatase INPP5A: 5PtaseI; inositol polyphosphate 5-phosphatase INPP5J/K: 117154018.
- 1D-myo-Inositol 1,4-bisphosphate => myo-Inositol 4-phosphate. 1D-myo-Inositol 1,4-bisphosphate + H2O <=> myo-Inositol 4-phosphate + Orthophosphate (R03393, EC 3.1.3.57). Catalysed by inositol polyphosphate 1-phosphatase: Ipp.
- myo-Inositol 4-phosphate => myo-Inositol. myo-Inositol 4-phosphate + H2O <=> myo-Inositol + Orthophosphate (R01186, EC 3.1.3.25). Catalysed by myo-inositol-1(or 4)-monophosphatase: 117159380, 117162239, 117163371, 117163372.
- D-myo-Inositol 1,4,5-trisphosphate => 1D-myo-Inositol 1,4,5,6-tetrakisphosphate. ATP + D-myo-Inositol 1,4,5-trisphosphate <=> ADP + 1D-myo-Inositol 1,4,5,6-tetrakisphosphate (R05800, EC 2.7.1.151). Catalysed by inositol-polyphosphate multikinase: Ipk2.
- 1D-myo-Inositol 1,4,5,6-tetrakisphosphate => 1D-myo-Inositol 1,3,4,5,6-pentakisphosphate. ATP + 1D-myo-Inositol 1,4,5,6-tetrakisphosphate <=> ADP + 1D-myo-Inositol 1,3,4,5,6-pentakisphosphate (R05801, EC 2.7.1.151). Catalysed by inositol-polyphosphate multikinase: Ipk2.
- 1D-myo-Inositol 1,3,4,5-tetrakisphosphate => D-myo-Inositol 1,4,5-trisphosphate. 1D-myo-Inositol 1,3,4,5-tetrakisphosphate + H2O <=> D-myo-Inositol 1,4,5-trisphosphate + Orthophosphate (R03434, EC 3.1.3.62). Catalysed by multiple inositol-polyphosphate phosphatase / 2,3-bisphosphoglycerate 3-phosphatase: 117153836, 117160862, 117160863.
- 1D-myo-Inositol 1,3,4-trisphosphate => 1D-myo-Inositol 1,3,4,5-tetrakisphosphate. ATP + 1D-myo-Inositol 1,3,4-trisphosphate <=> ADP + 1D-myo-Inositol 1,3,4,5-tetrakisphosphate (R03428, EC 2.7.1.159). Catalysed by inositol-1,3,4-trisphosphate 5/6-kinase / inositol-tetrakisphosphate 1-kinase: 117158611.
- Phytic acid => 1-Diphosinositol pentakisphosphate. ATP + Phytic acid <=> ADP + 1-Diphosinositol pentakisphosphate (R05799, EC 2.7.4.24). Catalysed by inositol-hexakisphosphate/diphosphoinositol-pentakisphosphate 1-kinase: l(1)G0196 (117154965).
- 1-Diphosinositol pentakisphosphate => 1D-myo-Inositol 1,5-bis(diphosphate) 2,3,4,6-tetrakisphosphate. ATP + 1-Diphosinositol pentakisphosphate <=> ADP + 1D-myo-Inositol 1,5-bis(diphosphate) 2,3,4,6-tetrakisphosphate (R10548, EC 2.7.4.21). Catalysed by inositol-hexakisphosphate 5-kinase: 117159971.
- Phytic acid => 5-PP-InsP5. ATP + Phytic acid <=> ADP + 5-PP-InsP5 (R09087, EC 2.7.4.21). Catalysed by inositol-hexakisphosphate 5-kinase: 117159971.
- 5-PP-InsP5 => 1D-myo-Inositol 1,5-bis(diphosphate) 2,3,4,6-tetrakisphosphate. ATP + 5-PP-InsP5 <=> ADP + 1D-myo-Inositol 1,5-bis(diphosphate) 2,3,4,6-tetrakisphosphate (R08964, EC 2.7.4.24). Catalysed by inositol-hexakisphosphate/diphosphoinositol-pentakisphosphate 1-kinase: l(1)G0196.
- 1D-myo-Inositol 3,4,5,6-tetrakisphosphate <=> 1D-myo-Inositol 1,3,4,5,6-pentakisphosphate. ATP + 1D-myo-Inositol 3,4,5,6-tetrakisphosphate <=> ADP + 1D-myo-Inositol 1,3,4,5,6-pentakisphosphate (R03479, EC 2.7.1.134). Catalysed by inositol-1,3,4-trisphosphate 5/6-kinase / inositol-tetrakisphosphate 1-kinase: 117158611.
- D-Glucose 6-phosphate <=> 1D-myo-Inositol 3-phosphate (R07324, EC 5.5.1.4). Catalysed by myo-inositol-1-phosphate synthase: Inos (117159692).
- 1D-chiro-Inositol <=> 1-Keto-D-chiro-inositol. 1D-chiro-Inositol + NAD+ <=> 1-Keto-D-chiro-inositol + NADH + H+ (R09951, EC 1.1.1.369). Catalysed by myo-inositol 2-dehydrogenase / D-chiro-inositol 1-dehydrogenase: 117154438.

This pathway is Inositol phosphate metabolism - Bombus vancouverensis nearcticus.
KEGG pathway bvan00562
Class: Metabolism > Carbohydrate metabolism

[Modules complete in this genome]
- Inositol phosphate metabolism, PI=> PIP2 => Ins(1,4,5)P3 => Ins(1,3,4,5)P4 (M00130)
- Inositol phosphate metabolism, Ins(1,3,4,5)P4 => Ins(1,3,4)P3 => myo-inositol (M00131)
- Inositol phosphate metabolism, Ins(1,3,4)P3 => phytate (M00132)
